Protein modification > glycosylation > O-linked glycosylation > hydroxyproline O-linked glycosylation > hydroxyproline-O-galactosyltransferase (GALT)
Carpinus fangiana, MapMan bin assignment (PLAZA 5.0)

Identifier: 18.1.2.1.5
Parent bin: Protein modification > glycosylation > O-linked glycosylation > hydroxyproline O-linked glycosylation

Genes assigned to this bin (3):
- Cfa019026
- Cfa000894
- Cfa009054
